# Alanine, aspartate and glutamate metabolism - Rhynchophorus ferrugineus (red palm weevil)
KEGG pathway rfg00250
Organism: Rhynchophorus ferrugineus (red palm weevil) (Eukaryotes > Animals > Insects > Coleoptera)
Genes are placed on KEGG's reference pathway by orthology. The organism may not use every step.
Class: Metabolism > Amino acid metabolism

[GABA (gamma-Aminobutyrate) shunt (module M00027, partly present)]
1. L-Glutamate => 4-Aminobutanoate. L-Glutamate <=> 4-Aminobutanoate + CO2 (R00261, EC 4.1.1.15). Catalysed by glutamate decarboxylase: Gad1 (143201461).
2. 4-Aminobutanoate <=> Succinate semialdehyde. Reaction R01648 or R10178. No gene is listed for this step.
3. Succinate semialdehyde => Succinate. Succinate semialdehyde + NAD+ + H2O <=> Succinate + NADH + H+ (R00713, EC 1.2.1.24). Catalysed by succinate-semialdehyde dehydrogenase: Ssadh (143190556).

[Further reactions]
- L-Glutamate <=> Ammonia + 2-Oxoglutarate. L-Glutamate + NAD+ + H2O <=> 2-Oxoglutarate + Ammonia + NADH + H+ (R00243, EC 1.4.1.3). Catalysed by glutamate dehydrogenase (NAD(P)+): Gdh (143195528), 143195529.
- L-Glutamine + 2-Oxoglutarate => L-Glutamate. 2 L-Glutamate + NAD+ <=> L-Glutamine + 2-Oxoglutarate + NADH + H+ (R00093, EC 1.4.1.14). Catalysed by glutamate synthase (NADH): 143202963.
- L-Glutamate <=> Ammonia + 2-Oxoglutarate. L-Glutamate + NADP+ + H2O <=> 2-Oxoglutarate + Ammonia + NADPH + H+ (R00248, EC 1.4.1.3). Catalysed by glutamate dehydrogenase (NAD(P)+): Gdh, 143195529.
- L-Glutamate => L-Glutamine. ATP + L-Glutamate + Ammonia <=> ADP + Orthophosphate + L-Glutamine (R00253, EC 6.3.1.2). Catalysed by glutamine synthetase: 143196685, Gs2 (143198960).
- L-Glutamine => Ammonia + L-Glutamate. L-Glutamine + H2O <=> L-Glutamate + Ammonia (R00256, EC 3.5.1.2, 6.3.5.5). Catalysed by glutaminase: GLS (143197316); carbamoyl-phosphate synthase / aspartate carbamoyltransferase / dihydroorotase: rudimentary (143199788).
- L-Glutamine => Carbamoyl phosphate. 2 ATP + L-Glutamine + HCO3- + H2O <=> 2 ADP + Orthophosphate + L-Glutamate + Carbamoyl phosphate (R00575, EC 6.3.5.5). Catalysed by carbamoyl-phosphate synthase / aspartate carbamoyltransferase / dihydroorotase: rudimentary.
- 2-Oxoglutaramate => 2-Oxoglutarate. 2-Oxoglutaramate + H2O <=> 2-Oxoglutarate + Ammonia (R00269, EC 3.5.1.3). Catalysed by omega-amidase: 143200932.
- L-Glutamine => D-Glucosamine 6-phosphate. L-Glutamine + D-Fructose 6-phosphate <=> L-Glutamate + D-Glucosamine 6-phosphate (R00768, EC 2.6.1.16). Catalysed by glutamine---fructose-6-phosphate transaminase (isomerizing): 143198784.
- L-Alanine => Pyruvate. L-Alanine + Glyoxylate <=> Pyruvate + Glycine (R00369, EC 2.6.1.44). Catalysed by alanine-glyoxylate transaminase / (R)-3-amino-2-methylpropionate-pyruvate transaminase: 143198051; alanine-glyoxylate transaminase / serine-glyoxylate transaminase / serine-pyruvate transaminase: Agxt (143191851).
- 2-Oxosuccinamate => Oxaloacetate. 2-Oxosuccinamate + H2O <=> Oxaloacetate + Ammonia (R00348, EC 3.5.1.3). Catalysed by omega-amidase: 143200932.
- L-Aspartate <=> Oxaloacetate. L-Aspartate + 2-Oxoglutarate <=> Oxaloacetate + L-Glutamate (R00355, EC 2.6.1.1). Catalysed by aspartate aminotransferase, cytoplasmic: Got1 (143193073), 143193875; aspartate aminotransferase, mitochondrial: Got2 (143192457), 143192879.
- D-Aspartate => Oxaloacetate. D-Aspartate + H2O + Oxygen <=> Oxaloacetate + Ammonia + Hydrogen peroxide (R00359, EC 1.4.3.1). Catalysed by D-aspartate oxidase: Daao1 (143205115).
- L-Asparagine => L-Aspartate. L-Asparagine + H2O <=> L-Aspartate + Ammonia (R00485, EC 3.5.1.1). Catalysed by L-asparaginase / beta-aspartyl-peptidase: 143202584.
- L-Aspartate <=> L-Asparagine. ATP + L-Aspartate + L-Glutamine + H2O <=> AMP + Diphosphate + L-Asparagine + L-Glutamate (R00578, EC 6.3.5.4). Catalysed by asparagine synthase (glutamine-hydrolysing): AsnS (143202494).
- L-Aspartate => N6-(1,2-Dicarboxyethyl)-AMP. GTP + IMP + L-Aspartate <=> GDP + Orthophosphate + N6-(1,2-Dicarboxyethyl)-AMP (R01135, EC 6.3.4.4). Catalysed by adenylosuccinate synthase: Adss (143196487).
- N6-(1,2-Dicarboxyethyl)-AMP => Fumarate. N6-(1,2-Dicarboxyethyl)-AMP <=> Fumarate + AMP (R01083, EC 4.3.2.2). Catalysed by adenylosuccinate lyase: Adsl (143204742).
- L-Aspartate => N-Carbamoyl-L-aspartate. Carbamoyl phosphate + L-Aspartate <=> Orthophosphate + N-Carbamoyl-L-aspartate (R01397, EC 2.1.3.2). Catalysed by carbamoyl-phosphate synthase / aspartate carbamoyltransferase / dihydroorotase: rudimentary.
- L-Aspartate => N-(L-Arginino)succinate. ATP + L-Citrulline + L-Aspartate <=> AMP + Diphosphate + N-(L-Arginino)succinate (R01954, EC 6.3.4.5). Catalysed by argininosuccinate synthase: Ass (143206723).
- N-(L-Arginino)succinate => Fumarate. N-(L-Arginino)succinate <=> Fumarate + L-Arginine (R01086, EC 4.3.2.1). Catalysed by argininosuccinate lyase: Argl (143199571).
